Heparin biosynthesis in Mionectes macconnelli

Class: Glycan metabolism. Proteins placed by automatic annotation (unreviewed entries).

Member: heparosan-N-sulfate-glucuronate 5-epimerase (EC 5.1.3.17). Genes: Glce (MIOMAC_R08186, A0A7K5K6N8)
  [heparosan-N-sulfate](n) = [heparan-N-sulfate](n) [RHEA:20197]
Member: [heparan sulfate]-glucosamine N-sulfotransferase (EC 2.8.2.8). Genes: Ndst1 (MIOMAC_R01738, A0A7K5JLX7)
  alpha-D-glucosaminyl-[heparan sulfate](n) + 3'-phosphoadenylyl sulfate = N-sulfo-alpha-D-glucosaminyl-[heparan sulfate](n) + adenosine 3',5'-bisphosphate + 2 H(+) [RHEA:21980]
Other members. Genes: Ndst4 (MIOMAC_R00588, A0A7K5K244), Ndst2 (MIOMAC_R03911, A0A7K5K7X6)
